Riboflavin biosynthesis in Sphaerotilus montanus

Class: Cofactor biosynthesis. Proteins placed by automatic annotation (unreviewed entries).

Sub-pathway: 2-hydroxy-3-oxobutyl phosphate from D-ribulose 5-phosphate
Step 1 of 1: 3,4-dihydroxy-2-butanone-4-phosphate synthase (EC 4.1.99.12). Genes: ribB (BDD16_003310, A0A7Y9R100)
  D-ribulose 5-phosphate = (2S)-2-hydroxy-3-oxobutyl phosphate + formate + H(+) [RHEA:18457]

Sub-pathway: 5-amino-6-(D-ribitylamino)uracil from GTP
Step 1 of 4: GTP cyclohydrolase II (EC 3.5.4.25). Genes: ribA (BDD16_003848, A0A7Y9R4F8)
  GTP + 4 H2O = 2,5-diamino-6-hydroxy-4-(5-phosphoribosylamino)-pyrimidine + formate + 2 phosphate + 3 H(+) [RHEA:23704]
Step 2 of 4: diaminohydroxyphosphoribosylaminopyrimidine deaminase (EC 3.5.4.26); 5-amino-6-(5-phosphoribosylamino)uracil reductase (EC 1.1.1.193). Genes: BDD16_003311 (A0A7Y9R316)
  2,5-diamino-6-hydroxy-4-(5-phosphoribosylamino)-pyrimidine + H2O + H(+) = 5-amino-6-(5-phospho-D-ribosylamino)uracil + NH4(+) [RHEA:21868]
  5-amino-6-(5-phospho-D-ribitylamino)uracil + NADP(+) = 5-amino-6-(5-phospho-D-ribosylamino)uracil + NADPH + H(+) [RHEA:17845]

Sub-pathway: riboflavin from 2-hydroxy-3-oxobutyl phosphate and 5-amino-6-(D-ribitylamino)uracil
Step 1 of 2: 6,7-dimethyl-8-ribityllumazine synthase (EC 2.5.1.78). Genes: ribH (BDD16_003309, A0A7Y9QZW8)
  (2S)-2-hydroxy-3-oxobutyl phosphate + 5-amino-6-(D-ribitylamino)uracil = 6,7-dimethyl-8-(1-D-ribityl)lumazine + phosphate + 2 H2O + H(+) [RHEA:26152]

Not placed at a step:
Other members. Genes: BDD16_000637 (A0A7Y9QVF8)
